One subsystem of EMBL GEMs Clostridium merdae Marseille P2953, a genome-scale metabolic model of Clostridium merdae Marseille P2953: 3 reactions and 3 genes.
The model file names no subsystems; reactions are grouped by the subsystem or pathway that their identifiers have in BiGG, VMH, KEGG or MetaCyc, so a group may be only a fragment of its pathway.

- ATP [cytosol] + H2O [cytosol] + Calcium [extracellular space] → ADP [cytosol] + Calcium [cytosol] + H+ [cytosol] + Phosphate [cytosol]. Calcium transport via ABC system (EC 3.6.3.8), encoded by WP_085834252.1.
- 2-Demethylmenaquinone 8 [cytosol] + 4 H+ [cytosol] + NADH [cytosol] → 2-Demethylmenaquinol 8 [cytosol] + NAD+ [cytosol] + 3 H+ [periplasm]. NADH dehydrogenase (demethylmenaquinone-8 & 3 protons) (periplasm) (EC 1.6.5.3), no gene assigned.
- H+ + NADPH + Oxidized thioredoxin → NADP+ + Reduced thioredoxin in the cytosol. Thioredoxin reductase (NADPH) (EC 1.8.1.9), encoded by WP_085832547.1 or WP_085833467.1.

Subsystem: Oxidative Phosphorylation